Pathway: Polycyclic aromatic hydrocarbon degradation - Cupriavidus oxalaticus
KEGG pathway cox00624
Organism: Cupriavidus oxalaticus (Prokaryotes > Bacteria > Betaproteobacteria > Cupriavidus)
The steps and any description are KEGG's general ones. This genome's genes are matched to them by orthology.
Class: Metabolism > Xenobiotics biodegradation and metabolism

[Reactions]
  Phthalate => cis-4,5-Dihydroxycyclohexa-1(6),2-diene-1,2-dicarboxylate. Phthalate + Oxygen + NADH + H+ <=> cis-4,5-Dihydroxycyclohexa-1(6),2-diene-1,2-dicarboxylate + NAD+ (R03630, EC 1.14.12.7). Catalysed by phthalate 4,5-dioxygenase: E0W60_20460.
  3,4-Dihydroxybenzoate => 3-Carboxy-cis,cis-muconate. 3,4-Dihydroxybenzoate + Oxygen <=> 3-Carboxy-cis,cis-muconate (R01631, EC 1.13.11.3). Catalysed by protocatechuate 3,4-dioxygenase, alpha subunit: pcaG (E0W60_04935); protocatechuate 3,4-dioxygenase, beta subunit: pcaH (E0W60_04940).
  Fluorene => Fluoren-9-ol. Fluorene + Oxygen + NADH + H+ <=> Fluoren-9-ol + NAD+ + H2O (R05422, EC 1.14.12.12, 1.14.12.-). Catalysed by naphthalene 1,2-dioxygenase ferredoxin component: E0W60_10135.
  Fluorene => (+)-(3S,4R)-cis-3,4-Dihydroxy-3,4-dihydrofluorene. Fluorene + Oxygen + NADH + H+ <=> (+)-(3S,4R)-cis-3,4-Dihydroxy-3,4-dihydrofluorene + NAD+ (R05423, EC 1.14.12.12). Catalysed by naphthalene 1,2-dioxygenase ferredoxin component: E0W60_10135.
  Anthracene => Anthracene-cis-1,2-dihydrodiol. Anthracene + Oxygen + NADH + H+ <=> Anthracene-cis-1,2-dihydrodiol + NAD+ (R07704, EC 1.14.12.12). Catalysed by naphthalene 1,2-dioxygenase ferredoxin component: E0W60_10135.
  Benzo[a]pyrene => Benzo[a]pyrene-cis-9,10-dihydrodiol. Benzo[a]pyrene + Oxygen + NADH + H+ <=> Benzo[a]pyrene-cis-9,10-dihydrodiol + NAD+ (R09159, EC 1.14.12.12). Catalysed by naphthalene 1,2-dioxygenase ferredoxin component: E0W60_10135.
